Coenzyme metabolism > chlorophyll metabolism > chlorophyll biosynthesis > magnesium-chelatase complex > component CHLI
Aegilops tauschii, MapMan bin assignment (PLAZA 5.0)

Identifier: 7.13.1.1.3
Parent bin: Coenzyme metabolism > chlorophyll metabolism > chlorophyll biosynthesis > magnesium-chelatase complex

Genes assigned to this bin (1):
- AET7Gv21176900
